Pathway: Glycine, serine and threonine metabolism - Marinimicrobium sp. C6131
KEGG pathway mke00260
Organism: Marinimicrobium sp. C6131 (Prokaryotes > Bacteria > other Gammaproteobacteria > Marinimicrobium)
Derived from the reference map by orthology, which does not show that the pathway is active here.
Class: Metabolism > Amino acid metabolism

[Threonine biosynthesis, aspartate => homoserine => threonine (module M00018, complete in this genome)]
1. L-Aspartate => 4-Phospho-L-aspartate. ATP + L-Aspartate <=> ADP + 4-Phospho-L-aspartate (R00480, EC 2.7.2.4). Catalysed by aspartate kinase: OOT55_03000, OOT55_04795.
2. 4-Phospho-L-aspartate => L-Aspartate 4-semialdehyde. L-Aspartate 4-semialdehyde + Orthophosphate + NADP+ <=> 4-Phospho-L-aspartate + NADPH + H+ (R02291, EC 1.2.1.11). Catalysed by aspartate-semialdehyde dehydrogenase: asd (OOT55_06155).
3. L-Aspartate 4-semialdehyde <=> L-Homoserine. L-Homoserine + NAD+ <=> L-Aspartate 4-semialdehyde + NADH + H+ (R01773, EC 1.1.1.3). Catalysed by homoserine dehydrogenase: OOT55_03730. Alternatively: L-Homoserine + NADP+ <=> L-Aspartate 4-semialdehyde + NADPH + H+ (R01775, EC 1.1.1.3). Catalysed by homoserine dehydrogenase: OOT55_03730.
4. L-Homoserine => O-Phospho-L-homoserine. ATP + L-Homoserine <=> ADP + O-Phospho-L-homoserine (R01771, EC 2.7.1.39). Catalysed by phosphoserine / homoserine phosphotransferase: thrH (OOT55_05265).
5. O-Phospho-L-homoserine => L-Threonine. O-Phospho-L-homoserine + H2O <=> L-Threonine + Orthophosphate (R01466, EC 4.2.3.1). Catalysed by threonine synthase: thrC (OOT55_03735).

[Ectoine biosynthesis, aspartate => ectoine (module M00033, complete in this genome)]
1. L-Aspartate => 4-Phospho-L-aspartate. Reaction R00480 (OOT55_03000, OOT55_04795), as in step 1 of module M00018.
2. 4-Phospho-L-aspartate => L-Aspartate 4-semialdehyde. Reaction R02291 (asd), as in step 2 of module M00018.
3. L-Aspartate 4-semialdehyde => L-2,4-Diaminobutanoate. L-Glutamate + L-Aspartate 4-semialdehyde <=> 2-Oxoglutarate + L-2,4-Diaminobutanoate (R06977, EC 2.6.1.76). Catalysed by diaminobutyrate-2-oxoglutarate transaminase: ectB (OOT55_02375).
4. L-2,4-Diaminobutanoate => N(gamma)-Acetyldiaminobutyrate. L-2,4-Diaminobutanoate + Acetyl-CoA <=> N(gamma)-Acetyldiaminobutyrate + CoA (R06978, EC 2.3.1.178). Catalysed by L-2,4-diaminobutyric acid acetyltransferase: ectA (OOT55_04790).
5. N(gamma)-Acetyldiaminobutyrate => Ectoine. N(gamma)-Acetyldiaminobutyrate <=> H2O + Ectoine (R06979, EC 4.2.1.108). Catalysed by L-ectoine synthase: OOT55_05205.

[Serine biosynthesis, glycerate-3P => serine (module M00020, complete in this genome)]
1. 3-Phospho-D-glycerate <=> 3-Phosphonooxypyruvate. 3-Phospho-D-glycerate + NAD+ <=> 3-Phosphonooxypyruvate + NADH + H+ (R01513, EC 1.1.1.95). Catalysed by D-3-phosphoglycerate dehydrogenase / 2-oxoglutarate reductase: OOT55_03820, serA (OOT55_11965).
2. 3-Phosphonooxypyruvate <=> O-Phospho-L-serine. O-Phospho-L-serine + 2-Oxoglutarate <=> 3-Phosphonooxypyruvate + L-Glutamate (R04173, EC 2.6.1.52). Catalysed by phosphoserine aminotransferase: OOT55_03815.
3. O-Phospho-L-serine => L-Serine. O-Phospho-L-serine + H2O <=> L-Serine + Orthophosphate (R00582, EC 3.1.3.3). Catalysed by phosphoserine phosphatase: serB (OOT55_11115); phosphoserine / homoserine phosphotransferase: thrH.

[Glycine cleavage system (module M00621, complete in this genome)]
1. Glycine + Lipoylprotein <=> [Protein]-S8-aminomethyldihydrolipoyllysine + CO2 (R03425, EC 1.4.4.2). Catalysed by glycine cleavage system P protein (glycine dehydrogenase): gcvP (OOT55_02660).
2. [Protein]-S8-aminomethyldihydrolipoyllysine + Tetrahydrofolate <=> Dihydrolipoylprotein + 5,10-Methylenetetrahydrofolate + Ammonia (R04125, EC 2.1.2.10). Catalysed by glycine cleavage system T protein (aminomethyltransferase): gcvT (OOT55_15350).
3. Dihydrolipoylprotein => Lipoylprotein. Dihydrolipoylprotein + NAD+ <=> Lipoylprotein + NADH + H+ (R03815, EC 1.8.1.4). Catalysed by dihydrolipoyl dehydrogenase: lpdA (OOT55_06650), lpdA (OOT55_17710).
4. From the substrate of step 2: Glycine + Tetrahydrofolate => Ammonia + 5,10-Methylenetetrahydrofolate. Glycine + Tetrahydrofolate + NAD+ <=> 5,10-Methylenetetrahydrofolate + Ammonia + CO2 + NADH + H+ (R01221, EC 1.4.1.27). Catalysed by glycine cleavage system P protein (glycine dehydrogenase): gcvP; dihydrolipoyl dehydrogenase: lpdA; glycine cleavage system T protein (aminomethyltransferase): gcvT; glycine cleavage system H protein: gcvH (OOT55_15345).

[Further reactions]
- Glycine <=> L-Serine. 5,10-Methylenetetrahydrofolate + Glycine + H2O <=> Tetrahydrofolate + L-Serine (R00945, EC 2.1.2.1). Catalysed by glycine hydroxymethyltransferase: OOT55_16730.
- L-Serine => Pyruvate. L-Serine <=> Pyruvate + Ammonia (R00220, EC 4.3.1.19). Catalysed by threonine dehydratase: ilvA (OOT55_14965).
- L-Cystathionine <=> L-Cysteine. L-Cystathionine + H2O <=> L-Cysteine + Ammonia + 2-Oxobutanoate (R01001, EC 4.4.1.1). Catalysed by cystathionine gamma-lyase: OOT55_10755.
- Ectoine => 5-Hydroxyectoine. Ectoine + 2-Oxoglutarate + Oxygen <=> 5-Hydroxyectoine + Succinate + CO2 (R08050, EC 1.14.11.55). Catalysed by ectoine hydroxylase: OOT55_03170.
- L-Threonine => 2-Oxobutanoate. L-Threonine <=> 2-Oxobutanoate + Ammonia (R00996, EC 4.3.1.19). Catalysed by threonine dehydratase: ilvA.
- L-Serine => Phosphatidylserine. CDP-diacylglycerol + L-Serine <=> CMP + Phosphatidylserine (R01800, EC 2.7.8.8). Catalysed by CDP-diacylglycerol---serine O-phosphatidyltransferase: pssA (OOT55_01265).
- L-Serine => L-Tryptophan. L-Serine + Indoleglycerol phosphate <=> L-Tryptophan + D-Glyceraldehyde 3-phosphate + H2O (R02722, EC 4.2.1.20). Catalysed by tryptophan synthase alpha chain: trpA (OOT55_06130); tryptophan synthase beta chain: trpB (OOT55_06135).
- D-Glycerate => 3-Phospho-D-glycerate. ATP + D-Glycerate <=> ADP + 3-Phospho-D-glycerate (R01514, EC 2.7.1.31). Catalysed by D-glycerate 3-kinase: OOT55_08825.
- 2-Phospho-D-glycerate <=> 3-Phospho-D-glycerate (R01518, EC 5.4.2.12). Catalysed by 2,3-bisphosphoglycerate-independent phosphoglycerate mutase: gpmI (OOT55_11730).

[Modules complete in this genome]
- Serine biosynthesis, glycerate-3P => serine (M00020)
- Ectoine biosynthesis, aspartate => ectoine (M00033)
- Threonine biosynthesis, aspartate => homoserine => threonine (M00018)
- Glycine cleavage system (M00621)
